3-deoxy-D-manno-octulosonate biosynthesis in Flavobacterium xinjiangense

Class: Carbohydrate biosynthesis. Proteins placed by automatic annotation (unreviewed entries).

Sub-pathway: 3-deoxy-D-manno-octulosonate from D-ribulose 5-phosphate
Step 2 of 3: 3-deoxy-8-phosphooctulonate synthase (EC 2.5.1.55). Genes: SAMN05216269_103217 (A0A1M7HB29)
  D-arabinose 5-phosphate + phosphoenolpyruvate + H2O = 3-deoxy-alpha-D-manno-2-octulosonate-8-phosphate + phosphate [RHEA:14053]
